L-arginine biosynthesis in Gordonibacter pamelaeae

Class: Amino-acid biosynthesis. Proteins placed by automatic annotation (unreviewed entries).

Sub-pathway: N(2)-acetyl-L-ornithine from L-glutamate
Step 1 of 4: amino-acid N-acetyltransferase (EC 2.3.1.1); glutamate N-acetyltransferase (EC 2.3.1.35). Genes: argJ (C1877_14545, A0A369LRB3)
  L-glutamate + acetyl-CoA = N-acetyl-L-glutamate + CoA + H(+) [RHEA:24292]
  N(2)-acetyl-L-ornithine + L-glutamate = N-acetyl-L-glutamate + L-ornithine [RHEA:15349]
Step 2 of 4: acetylglutamate kinase (EC 2.7.2.8). Genes: argB (C1877_14550, A0A369LU31)
  N-acetyl-L-glutamate + ATP = N-acetyl-L-glutamyl 5-phosphate + ADP [RHEA:14629]
Step 3 of 4: N-acetyl-gamma-glutamyl-phosphate reductase (EC 1.2.1.38). Genes: argC (C1877_14540, A0A369LQ42)
  N-acetyl-L-glutamate 5-semialdehyde + phosphate + NADP(+) = N-acetyl-L-glutamyl 5-phosphate + NADPH + H(+) [RHEA:21588]

Sub-pathway: carbamoyl phosphate from bicarbonate
Step 1 of 1: carbamoyl-phosphate synthase (glutamine-hydrolyzing) (EC 6.3.5.5). Genes: carA (C1877_06740, A0A369M5V5)
  hydrogencarbonate + L-glutamine + 2 ATP + H2O = carbamoyl phosphate + L-glutamate + 2 ADP + phosphate + 2 H(+) [RHEA:18633]
  L-glutamine + H2O = L-glutamate + NH4(+) [RHEA:15889]
Step 1 of 1: carbamoyl-phosphate synthase (glutamine-hydrolyzing) (EC 6.3.5.5); carbamoyl-phosphate synthase (ammonia) (EC 6.3.4.16). Genes: carB (C1877_06745, A0A369M4K2)
  hydrogencarbonate + L-glutamine + 2 ATP + H2O = carbamoyl phosphate + L-glutamate + 2 ADP + phosphate + 2 H(+) [RHEA:18633]
  hydrogencarbonate + NH4(+) + 2 ATP = carbamoyl phosphate + 2 ADP + phosphate + 2 H(+) [RHEA:18029]

Sub-pathway: L-arginine from L-ornithine and carbamoyl phosphate
Step 2 of 3: argininosuccinate synthase (EC 6.3.4.5). Genes: argG (C1877_14565, A0A369LU57)
  L-citrulline + L-aspartate + ATP = 2-(N(omega)-L-arginino)succinate + AMP + diphosphate + H(+) [RHEA:10932]
Step 3 of 3: argininosuccinate lyase (EC 4.3.2.1). Genes: argH (C1877_14570, A0A369LSQ8)
  2-(N(omega)-L-arginino)succinate = fumarate + L-arginine [RHEA:24020]

Not placed at a step:
Other members. Genes: argR (C1877_14560, A0A369LSN1)
